MapMan bin: Chromatin organisation > post-translational histone modification
Species: Arabidopsis thaliana
Database: MapMan bin assignment (PLAZA 5.0)
Identifier: 12.3
Parent bin: Chromatin organisation
Child terms with annotated genes: Chromatin organisation > post-translational histone modification > histone acetylation (26); Chromatin organisation > post-translational histone modification > histone deacetylation (30); Chromatin organisation > post-translational histone modification > histone lysine methylation (82); Chromatin organisation > post-translational histone modification > histone arginine methylation (6); Chromatin organisation > post-translational histone modification > histone phosphorylation (9); Chromatin organisation > post-translational histone modification > PRC1 bifunctional histone ubiquitination and methylation reader complex (21)

Chromatin organisation > post-translational histone modification > histone acetylation (26):
- HAC2 (histone acetyltransferase of the CBP family 2)
- AT2G17930 (Phosphatidylinositol 3- and 4-kinase family protein with FAT domain-containing protein)
- HAM2
- AT5G67630 (P-loop containing nucleoside triphosphate hydrolases superfamily protein)
- AT4G14385 (histone acetyltransferase subunit NuA4-domain protein)
- AT1G16690 (Enhancer of polycomb-like transcription factor protein)
- AT3G24880 (Helicase/SANT-associated, DNA binding protein)
- AT4G37280 (MRG family protein)
- ING2 (PHD finger protein-like protein)
- HAC1 (histone acetyltransferase of the CBP family 1)
- ARP4 (actin-related protein 4)
- TAF14 (TBP-associated factor 14)
- AT4G36080 (phosphotransferases/inositol or phosphatidylinositol kinase)
- AT2G47210 (myb-like transcription factor family protein)
- GAS41 (YEATS family protein)
- HAC4 (histone acetyltransferase of the CBP family 4)
- AT1G79020 (Enhancer of polycomb-like transcription factor protein)
- HAC12 (histone acetyltransferase of the CBP family 12)
- AT3G49830 (P-loop containing nucleoside triphosphate hydrolases superfamily protein)
- AT3G24870 (Helicase/SANT-associated, DNA binding protein)
- RIN1 (P-loop containing nucleoside triphosphate hydrolases superfamily protein)
- HAM1
- AT1G26470 (chromatin modification-like protein)
- ING1 (RING/FYVE/PHD zinc finger superfamily protein)
- HAC5 (histone acetyltransferase of the CBP family 5)
- AT1G02740 (MRG family protein)

Chromatin organisation > post-translational histone modification > histone deacetylation (30):
- HDA2 (histone deacetylase 2)
- hda17 (histone deacetylase 17)
- HOS15 (WD-40 repeat family protein)
- HDA9 (histone deacetylase 9)
- SNL3 (SIN3-like 3)
- AT1G75060 (histone deacetylase complex subunit)
- SNL4 (SIN3-like 4)
- SNL2 (SIN3-like 2)
- AT5G08450 (zinc finger CCCH domain protein)
- HD2B (histone deacetylase 2B)
- HDA7 (histone deacetylase7)
- AT1G19330 (histone deacetylase complex subunit)
- SRT2 (sirtuin 2)
- HDA05 (histone deacetylase 5)
- HDA18 (histone deacetylase of the RPD3/HDA1 superfamily 18)
- AT3G52250 (Duplicated homeodomain-like superfamily protein)
- SNL1 (SIN3-like 1)
- SNL5 (SIN3-like 5)
- SNL6 (paired amphipathic helix Sin3-like protein)
- HD1 (histone deacetylase 1)
- HDA08 (histone deacetylase 8)
- SRT1 (sirtuin 1)
- HDT4 (histone deacetylase-related / HD-like protein)
- SAP18 (SIN3 associated polypeptide P18)
- HDA15 (histone deacetylase 15)
- HD2C (histone deacetylase 2C)
- HDA6 (histone deacetylase 6)
- hda10 (histone deacetylase 10)
- HDA14 (histone deacetylase 14)
- HDA3 (histone deacetylase 3)

Chromatin organisation > post-translational histone modification > histone lysine methylation (82):
- ASHH1 (SET domain group 26)
- ASHH3 (histone-lysine N-methyltransferase ASHH3)
- ASHH4 (histone-lysine N-methyltransferase ASHH4)
- ASHR2 (ASH1-related protein 2)
- AT1G09060 (JmjC domain protein JMJ24)
- AT1G09320 (agenet domain-containing protein)
- AT1G11950 (Transcription factor jumonji (jmjC) domain-containing protein)
- AT1G22950 (2-oxoglutarate (2OG) and Fe(II)-dependent oxygenase superfamily protein)
- AT1G48700 (2-oxoglutarate (2OG) and Fe(II)-dependent oxygenase superfamily protein)
- AT1G48740 (2-oxoglutarate (2OG) and Fe(II)-dependent oxygenase superfamily protein)
- AT1G51745 (Tudor/PWWP/MBT superfamily protein)
- AT1G62310 (transcription factor jumonji (jmjC) domain-containing protein)
- AT1G63490 (transcription factor jumonji (jmjC) domain-containing protein)
- AT1G78280 (transferases, transferring glycosyl groups)
- AT2G38950 (Transcription factor jumonji (jmj) family protein / zinc finger (C5HC2 type) family protein)
- AT3G03140 (Tudor/PWWP/MBT superfamily protein)
- AT3G18210 (2-oxoglutarate (2OG) and Fe(II)-dependent oxygenase superfamily protein)
- AT3G21295 (Tudor/PWWP/MBT superfamily protein)
- AT3G63270 (nuclease)
- AT4G00990 (Transcription factor jumonji (jmjC) domain-containing protein)
- AT4G16810 (VEFS-Box of polycomb protein)
- AT5G06550 (transferring glycosyl group transferase)
- AT5G24500 (fantom protein)
- AT5G43660 (2-oxoglutarate (2OG) and Fe(II)-dependent oxygenase superfamily protein)
- AT5G46910 (Transcription factor jumonji (jmj) family protein / zinc finger (C5HC2 type) family protein)
- AT5G63080 (2-oxoglutarate (2OG) and Fe(II)-dependent oxygenase superfamily protein)
- AT5G66240 (Transducin/WD40 repeat-like superfamily protein)
- ATXR2 (histone-lysine N-methyltransferase ATXR2)
- ATXR5 (TRITHORAX-RELATED PROTEIN 5)
- ATXR6 (TRITHORAX-RELATED PROTEIN 6)
- B160 (protein B160)
- BLI (BLISTER)
- CLF (SET domain-containing protein)
- EFS (histone-lysine N-methyltransferase)
- ELF6 (Zinc finger (C2H2 type) family protein / transcription factor jumonji (jmj) family protein)
- EMF2 (VEFS-Box of polycomb protein)
- EML1 (Emsy N Terminus (ENT)/ plant Tudor-like domains-containing protein)
- EML2 (Emsy N Terminus (ENT)/ plant Tudor-like domains-containing protein)
- EML3 (Emsy N Terminus (ENT)/ plant Tudor-like domains-containing protein)
- EML4 (Emsy N Terminus (ENT) domain-containing protein)
- FIE (Transducin/WD40 repeat-like superfamily protein)
- FIS2 (VEFS-Box of polycomb protein)
- FLD (protein FLOWERING locus D-like protein)
- IBM1 (Transcription factor jumonji (jmjC) domain-containing protein)
- JMJ14 (JUMONJI 14)
- JMJ18 (Transcription factor jumonji (jmj) family protein / zinc finger (C5HC2 type) family protein)
- JMJD5 (2-oxoglutarate (2OG) and Fe(II)-dependent oxygenase superfamily protein)
- LDL1 (LSD1-like 1)
- LDL2 (LSD1-like2)
- LDL3 (LSD1-like 3)
- MEA (SET domain-containing protein)
- MEE27 (Transcription factor jumonji (jmj) family protein / zinc finger (C5HC2 type) family protein)
- MSI1 (Transducin/WD40 repeat-like superfamily protein)
- PKDM7D (Transcription factor jumonji (jmj) family protein / zinc finger (C5HC2 type) family protein)
- RBL
- REF6 (relative of early flowering 6)
- SDG14 (SET domain protein 14)
- SDG16 (SET domain protein 16)
- SDG2 (SET domain protein 2)
- SDG20 (SET domain protein 20)
- SDG25 (SET domain protein 25)
- SDG29 (SET domain group 29)
- SDG35 (SET domain protein 35)
- SDG37 (SET domain group 37)
- SDG38 (SET domain protein 38)
- SDG4 (SET domain group 4)
- SUVR1 (histone-lysine N-methyltransferase SUVR2-like protein)
- SUVR2 (SET-domain containing protein lysine methyltransferase family protein)
- SUVR4 (SET-domain containing protein lysine methyltransferase family protein)
- SUVR5 (histone-lysine N-methyltransferase SUVR5)
- SWN (SET domain-containing protein)
- TRB1 (telomere repeat binding factor 1)
- TRB2 (Homeodomain-like/winged-helix DNA-binding family protein)
- TRB3 (telomere repeat binding factor 3)
- TRO (TRAUCO)
- VEL1 (vernalization5/VIN3-like protein)
- VEL2 (vernalization5/VIN3-like protein)
- VIN3 (Fibronectin type III domain-containing protein)
- VRN2 (VEFS-Box of polycomb protein)
- VRN5 (Fibronectin type III domain-containing protein)
- WDR5a (Transducin/WD40 repeat-like superfamily protein)
- WDR5b (Transducin/WD40 repeat-like superfamily protein)

Chromatin organisation > post-translational histone modification > histone arginine methylation (6):
- PRMT4A (protein arginine methyltransferase 4A)
- AT5G19950 (tudor domain protein (DUF1767))
- PRMT11 (arginine methyltransferase 11)
- PRMT1A (protein arginine methyltransferase 1A)
- AT2G32000 (DNA topoisomerase, type IA, core)
- PRMT4B (protein arginine methyltransferase 4B)

Chromatin organisation > post-translational histone modification > histone phosphorylation (9):
- AT3G03930 (kinase-like protein)
- Haspin (Protein kinase superfamily protein)
- AT3G13670 (Protein kinase family protein)
- AUR1 (ataurora1)
- AUR3 (ataurora3)
- AT3G03940 (Protein kinase family protein)
- AT5G18190 (Protein kinase family protein)
- AT2G25760 (Protein kinase family protein)
- AUR2 (ataurora2)

Chromatin organisation > post-translational histone modification > PRC1 bifunctional histone ubiquitination and methylation reader complex (21):
AL1, AL2, AL3, AL4, AL5, AL6, AL7, AT3G23060, AT3G42660, AT4G04260, DRIP1, DRIP2, EBS, EMF1, HSI2, HSL1, RING1A, RING1B, SHL1, TFL2, VAL3
